# Coenzyme metabolism > iron-sulfur cluster assembly machinery > plastidial SUF system > assembly phase > SUF-BCD scaffold complex > component SUF-B

Organism: Glycine max
Source: MapMan bin assignment (PLAZA 5.0)

Genes assigned to this bin (2):
- LOC100779950 (UPF0051 protein ABCI8, chloroplastic)
- LOC100787857 (UPF0051 protein ABCI8, chloroplastic)

Identifier: 7.11.1.1.1.1
Parent bin: Coenzyme metabolism > iron-sulfur cluster assembly machinery > plastidial SUF system > assembly phase > SUF-BCD scaffold complex
